# Cell wall organisation > hemicellulose > xylan > biosynthesis > xylosyltransferase activities > xylosyltransferase (IRX10)

Organism: Setaria italica
Source: MapMan bin assignment (PLAZA 5.0)

Genes assigned to this bin (8):
- Seita.1G174300
- Seita.3G158400
- Seita.3G158500
- Seita.3G217800
- Seita.5G437100
- Seita.5G437200
- Seita.5G437300
- Seita.7G080600

Identifier: 21.2.2.1.3.2
Parent bin: Cell wall organisation > hemicellulose > xylan > biosynthesis > xylosyltransferase activities
